Galactose metabolism in Saccharomonospora glauca K62
Subsystem of EMBL GEMs Saccharomonospora glauca K62, a genome-scale metabolic model of Saccharomonospora glauca K62. It holds 3 reactions and 2 genes.
The model file names no subsystems; reactions are grouped by the subsystem or pathway that their identifiers have in BiGG, VMH, KEGG or MetaCyc, so a group may be only a fragment of its pathway.

1. Galactose 1 phosphate uridylyltransferase, EC 2.7.7.64
   Alpha-D-Galactose 1-phosphate + H+ + UTP ⇌ Diphosphate + UDPgalactose  (cytosol)
   Genes: WP_005463274.1

2. Beta-glucuronidase (tryptophanyl)
   H2O + Tryptophanyl-beta-D-glucuronide → D-Glucuronate + H+ + L-Tryptophan  (cytosol)
   Genes: WP_005463276.1

3. Glucuronosyltransferase (tryptophanyl)
   L-Tryptophan + UDP-D-glucuronate ⇌ UDP + Tryptophanyl-beta-D-glucuronide  (cytosol)